A KEGG organism pathway
Organism: Vespa velutina (Asian hornet) (Eukaryotes > Animals > Insects > Hymenoptera)
The steps and any description are KEGG's general ones. This genome's genes are matched to them by orthology.

Reaction sequence 1
1. Acyl-CoA + Acetyl-CoA => 3-Oxoacyl-CoA. Acyl-CoA + Acetyl-CoA <=> CoA + 3-Oxoacyl-CoA (R00391, EC 2.3.1.16). Catalysed by acetyl-CoA acyltransferase 2: yip2 (124955233); acetyl-CoA acyltransferase: Mtpbeta (124950967).
2. 3-Oxoacyl-CoA <=> (3S)-3-Hydroxyacyl-CoA. (3S)-3-Hydroxyacyl-CoA + NAD+ <=> 3-Oxoacyl-CoA + NADH + H+ (R01778, EC 1.1.1.211). Catalysed by enoyl-CoA hydratase / long-chain 3-hydroxyacyl-CoA dehydrogenase: Mtpalpha (124947866).
3. (3S)-3-Hydroxyacyl-CoA <=> trans-2,3-Dehydroacyl-CoA. (3S)-3-Hydroxyacyl-CoA <=> trans-2,3-Dehydroacyl-CoA + H2O (R02685, EC 4.2.1.17). Catalysed by enoyl-CoA hydratase: Echs1 (124952999); enoyl-CoA hydratase / long-chain 3-hydroxyacyl-CoA dehydrogenase: Mtpalpha.
4. trans-2,3-Dehydroacyl-CoA => Acyl-CoA. Acyl-CoA + NADP+ <=> trans-2,3-Dehydroacyl-CoA + NADPH + H+ (R07162, EC 1.3.1.38). Catalysed by mitochondrial enoyl-[acyl-carrier protein] reductase / trans-2-enoyl-CoA reductase: 124957266.
5. From the substrate of step 1: Butanoyl-CoA + Acetyl-CoA => 3-Oxohexanoyl-CoA. Acetyl-CoA + Butanoyl-CoA <=> CoA + 3-Oxohexanoyl-CoA (R01177, EC 2.3.1.16). Catalysed by acetyl-CoA acyltransferase 2: yip2; acetyl-CoA acyltransferase: Mtpbeta.
6. 3-Oxohexanoyl-CoA <=> (S)-Hydroxyhexanoyl-CoA. (S)-Hydroxyhexanoyl-CoA + NAD+ <=> 3-Oxohexanoyl-CoA + NADH + H+ (R04748, EC 1.1.1.211). Catalysed by enoyl-CoA hydratase / long-chain 3-hydroxyacyl-CoA dehydrogenase: Mtpalpha.
7. (S)-Hydroxyhexanoyl-CoA <=> trans-Hex-2-enoyl-CoA. (S)-Hydroxyhexanoyl-CoA <=> trans-Hex-2-enoyl-CoA + H2O (R04749, EC 4.2.1.17). Catalysed by enoyl-CoA hydratase: Echs1; enoyl-CoA hydratase / long-chain 3-hydroxyacyl-CoA dehydrogenase: Mtpalpha.
8. trans-Hex-2-enoyl-CoA => Hexanoyl-CoA. trans-Hex-2-enoyl-CoA + NADPH + H+ <=> Hexanoyl-CoA + NADP+ (R06985, EC 1.3.1.38). Catalysed by mitochondrial enoyl-[acyl-carrier protein] reductase / trans-2-enoyl-CoA reductase: 124957266.
9. Hexanoyl-CoA + Acetyl-CoA => 3-Oxooctanoyl-CoA. Hexanoyl-CoA + Acetyl-CoA <=> CoA + 3-Oxooctanoyl-CoA (R04747, EC 2.3.1.16). Catalysed by acetyl-CoA acyltransferase 2: yip2; acetyl-CoA acyltransferase: Mtpbeta.
10. 3-Oxooctanoyl-CoA <=> (S)-3-Hydroxyoctanoyl-CoA. (S)-3-Hydroxyoctanoyl-CoA + NAD+ <=> 3-Oxooctanoyl-CoA + NADH + H+ (R04745, EC 1.1.1.211). Catalysed by enoyl-CoA hydratase / long-chain 3-hydroxyacyl-CoA dehydrogenase: Mtpalpha.
11. (S)-3-Hydroxyoctanoyl-CoA <=> trans-Oct-2-enoyl-CoA. (S)-3-Hydroxyoctanoyl-CoA <=> trans-Oct-2-enoyl-CoA + H2O (R04746, EC 4.2.1.17). Catalysed by enoyl-CoA hydratase: Echs1; enoyl-CoA hydratase / long-chain 3-hydroxyacyl-CoA dehydrogenase: Mtpalpha.
12. trans-Oct-2-enoyl-CoA => Octanoyl-CoA. Octanoyl-CoA + NADP+ <=> trans-Oct-2-enoyl-CoA + NADPH + H+ (R03776, EC 1.3.1.38). Catalysed by mitochondrial enoyl-[acyl-carrier protein] reductase / trans-2-enoyl-CoA reductase: 124957266.
13. Octanoyl-CoA + Acetyl-CoA => 3-Oxodecanoyl-CoA. Octanoyl-CoA + Acetyl-CoA <=> CoA + 3-Oxodecanoyl-CoA (R03778, EC 2.3.1.16). Catalysed by acetyl-CoA acyltransferase 2: yip2; acetyl-CoA acyltransferase: Mtpbeta.
14. 3-Oxodecanoyl-CoA <=> (S)-Hydroxydecanoyl-CoA. (S)-Hydroxydecanoyl-CoA + NAD+ <=> 3-Oxodecanoyl-CoA + NADH + H+ (R04743, EC 1.1.1.211). Catalysed by enoyl-CoA hydratase / long-chain 3-hydroxyacyl-CoA dehydrogenase: Mtpalpha.
15. (S)-Hydroxydecanoyl-CoA <=> trans-Dec-2-enoyl-CoA. (S)-Hydroxydecanoyl-CoA <=> trans-Dec-2-enoyl-CoA + H2O (R04744, EC 4.2.1.17). Catalysed by enoyl-CoA hydratase: Echs1; enoyl-CoA hydratase / long-chain 3-hydroxyacyl-CoA dehydrogenase: Mtpalpha.
16. trans-Dec-2-enoyl-CoA => Decanoyl-CoA. Decanoyl-CoA + NADP+ <=> trans-Dec-2-enoyl-CoA + NADPH + H+ (R04753, EC 1.3.1.38). Catalysed by mitochondrial enoyl-[acyl-carrier protein] reductase / trans-2-enoyl-CoA reductase: 124957266.
17. Decanoyl-CoA + Acetyl-CoA => 3-Oxododecanoyl-CoA. Decanoyl-CoA + Acetyl-CoA <=> CoA + 3-Oxododecanoyl-CoA (R04742, EC 2.3.1.16). Catalysed by acetyl-CoA acyltransferase 2: yip2; acetyl-CoA acyltransferase: Mtpbeta.
18. 3-Oxododecanoyl-CoA <=> (S)-3-Hydroxydodecanoyl-CoA. (S)-3-Hydroxydodecanoyl-CoA + NAD+ <=> 3-Oxododecanoyl-CoA + NADH + H+ (R04741, EC 1.1.1.211). Catalysed by enoyl-CoA hydratase / long-chain 3-hydroxyacyl-CoA dehydrogenase: Mtpalpha.
19. (S)-3-Hydroxydodecanoyl-CoA <=> 2-trans-Dodecenoyl-CoA. (S)-3-Hydroxydodecanoyl-CoA <=> 2-trans-Dodecenoyl-CoA + H2O (R04170, EC 4.2.1.17). Catalysed by enoyl-CoA hydratase: Echs1; enoyl-CoA hydratase / long-chain 3-hydroxyacyl-CoA dehydrogenase: Mtpalpha.
20. 2-trans-Dodecenoyl-CoA => Lauroyl-CoA. Lauroyl-CoA + NADP+ <=> 2-trans-Dodecenoyl-CoA + NADPH + H+ (R03856, EC 1.3.1.38). Catalysed by mitochondrial enoyl-[acyl-carrier protein] reductase / trans-2-enoyl-CoA reductase: 124957266.
21. Lauroyl-CoA + Acetyl-CoA => 3-Oxotetradecanoyl-CoA. Lauroyl-CoA + Acetyl-CoA <=> CoA + 3-Oxotetradecanoyl-CoA (R03858, EC 2.3.1.16). Catalysed by acetyl-CoA acyltransferase 2: yip2; acetyl-CoA acyltransferase: Mtpbeta.
22. 3-Oxotetradecanoyl-CoA <=> (S)-3-Hydroxytetradecanoyl-CoA. (S)-3-Hydroxytetradecanoyl-CoA + NAD+ <=> 3-Oxotetradecanoyl-CoA + NADH (R04739, EC 1.1.1.211). Catalysed by enoyl-CoA hydratase / long-chain 3-hydroxyacyl-CoA dehydrogenase: Mtpalpha.
23. (S)-3-Hydroxytetradecanoyl-CoA <=> trans-Tetradec-2-enoyl-CoA. (S)-3-Hydroxytetradecanoyl-CoA <=> trans-Tetradec-2-enoyl-CoA + H2O (R04740, EC 4.2.1.17). Catalysed by enoyl-CoA hydratase: Echs1; enoyl-CoA hydratase / long-chain 3-hydroxyacyl-CoA dehydrogenase: Mtpalpha.
24. trans-Tetradec-2-enoyl-CoA => Tetradecanoyl-CoA. Tetradecanoyl-CoA + NADP+ <=> trans-Tetradec-2-enoyl-CoA + NADPH + H+ (R03989, EC 1.3.1.38). Catalysed by mitochondrial enoyl-[acyl-carrier protein] reductase / trans-2-enoyl-CoA reductase: 124957266.
25. Tetradecanoyl-CoA + Acetyl-CoA => 3-Oxopalmitoyl-CoA. Tetradecanoyl-CoA + Acetyl-CoA <=> CoA + 3-Oxopalmitoyl-CoA (R03991, EC 2.3.1.16). Catalysed by acetyl-CoA acyltransferase 2: yip2; acetyl-CoA acyltransferase: Mtpbeta.
26. 3-Oxopalmitoyl-CoA <=> (S)-3-Hydroxyhexadecanoyl-CoA. (S)-3-Hydroxyhexadecanoyl-CoA + NAD+ <=> 3-Oxopalmitoyl-CoA + NADH + H+ (R04737, EC 1.1.1.211). Catalysed by enoyl-CoA hydratase / long-chain 3-hydroxyacyl-CoA dehydrogenase: Mtpalpha.
27. (S)-3-Hydroxyhexadecanoyl-CoA <=> trans-Hexadec-2-enoyl-CoA. (S)-3-Hydroxyhexadecanoyl-CoA <=> trans-Hexadec-2-enoyl-CoA + H2O (R04738, EC 4.2.1.17). Catalysed by enoyl-CoA hydratase: Echs1; enoyl-CoA hydratase / long-chain 3-hydroxyacyl-CoA dehydrogenase: Mtpalpha.
28. trans-Hexadec-2-enoyl-CoA => Palmitoyl-CoA. Palmitoyl-CoA + NADP+ <=> trans-Hexadec-2-enoyl-CoA + NADPH + H+ (R01278, EC 1.3.1.38). Catalysed by mitochondrial enoyl-[acyl-carrier protein] reductase / trans-2-enoyl-CoA reductase: 124957266.

Further reactions
- Palmitoyl-CoA => Hexadecanoic acid. Palmitoyl-CoA + H2O <=> CoA + Hexadecanoic acid (R01274, EC 3.1.2.22). Catalysed by palmitoyl-protein thioesterase: Ppt2 (124952095), Ppt1 (124952564).
- Malonyl-CoA + Very-long-chain acyl-CoA => Very-long-chain 3-oxoacyl-CoA. Very-long-chain acyl-CoA + Malonyl-CoA <=> Very-long-chain 3-oxoacyl-CoA + CO2 + CoA (R10825, EC 2.3.1.199). Catalysed by elongation of very long chain fatty acids protein 6: Baldspot (124952772); elongation of very long chain fatty acids protein 4: 124947761; elongation of very long chain fatty acids protein 7: 124950941, 124950944, 124950950, 124950954, 124947061, 124947062, sit (124947064), 124947065.
- Very-long-chain 3-oxoacyl-CoA => Very-long-chain (3R)-3-hydroxyacyl-CoA. Very-long-chain (3R)-3-hydroxyacyl-CoA + NADP+ <=> Very-long-chain 3-oxoacyl-CoA + NADPH + H+ (R10826, EC 1.1.1.330). Catalysed by 17beta-estradiol 17-dehydrogenase / very-long-chain 3-oxoacyl-CoA reductase: 124952135, 124958006, 124958007.
- Very-long-chain (3R)-3-hydroxyacyl-CoA => Very-long-chain trans-2,3-dehydroacyl-CoA. Very-long-chain (3R)-3-hydroxyacyl-CoA <=> Very-long-chain trans-2,3-dehydroacyl-CoA + H2O (R10827, EC 4.2.1.134). Catalysed by very-long-chain (3R)-3-hydroxyacyl-CoA dehydratase: Hacd1 (124952531), Hacd2 (124954727).
- Very-long-chain trans-2,3-dehydroacyl-CoA => Long-chain acyl-CoA. Very-long-chain acyl-CoA + NADP+ <=> Very-long-chain trans-2,3-dehydroacyl-CoA + NADPH + H+ (R10828, EC 1.3.1.93). Catalysed by very-long-chain enoyl-CoA reductase: Sc2 (124956519).

The pathway described above: Fatty acid elongation - Vespa velutina (Asian hornet)
KEGG pathway vve00062
Class: Metabolism > Lipid metabolism

Modules complete in this genome
- Fatty acid elongation in endoplasmic reticulum (M00415)
- Fatty acid elongation in mitochondria (M00085)
